Tricarboxylic acid cycle in Dacryopinax primogenitus

Class: Carbohydrate metabolism. Proteins placed by automatic annotation (unreviewed entries).

Sub-pathway: succinate from succinyl-CoA (ligase route)
Step 1 of 1: succinate--CoA ligase (ADP-forming) (EC 6.2.1.5). Genes: DACRYDRAFT_22827 (M5FX45), DACRYDRAFT_22901 (M5GB00)
  succinate + ATP + CoA = succinyl-CoA + ADP + phosphate [RHEA:17661]

Sub-pathway: fumarate from succinate (eukaryal route)
Step 1 of 1: succinate dehydrogenase (EC 1.3.5.1). Genes: DACRYDRAFT_55465 (M5FR71), DACRYDRAFT_19879 (M5GGE4)
  a quinone + succinate = fumarate + a quinol [RHEA:40523]
